Organism: Mycolicibacterium vaccae ATCC 25954. Proteins placed by automatic annotation (unreviewed entries).

Member: molybdopterin molybdotransferase (EC 2.10.1.1). Genes: MVAC_24790 (K0UKP2), MVAC_03386 (K0VLK4)
  adenylyl-molybdopterin + molybdate = Mo-molybdopterin + AMP + H(+) [RHEA:35047]
Member: GTP 3',8-cyclase (EC 4.1.99.22). Genes: moaA (MVAC_20198, K0UJI9)
  GTP + AH2 + S-adenosyl-L-methionine = (8S)-3',8-cyclo-7,8-dihydroguanosine 5'-triphosphate + 5'-deoxyadenosine + L-methionine + A + H(+) [RHEA:49576]
Member: cyclic pyranopterin monophosphate synthase (EC 4.6.1.17). Genes: moaC (MVAC_20173, K0UJI6)
  (8S)-3',8-cyclo-7,8-dihydroguanosine 5'-triphosphate = cyclic pyranopterin phosphate + diphosphate [RHEA:49580]
Other members. Genes: MVAC_20178 (K0UIG7)

Pathway: molybdopterin biosynthesis (cofactor biosynthesis) in Mycolicibacterium vaccae ATCC 25954.
